# Acarbose and validamycin biosynthesis - Riemerella anatipestifer ATCC 11845 = DSM 15868
KEGG pathway ran00525
Organism: Riemerella anatipestifer ATCC 11845 = DSM 15868 (Prokaryotes > Bacteria > Bacteroidota > Riemerella)
Derived from the reference map by orthology, which does not show that the pathway is active here.
Class: Metabolism > Biosynthesis of other secondary metabolites

Reactions:
D-Glucose 1-phosphate => dTDP-glucose. dTTP + D-Glucose 1-phosphate <=> Diphosphate + dTDP-glucose (R02328, EC 2.7.7.24). Catalysed by glucose-1-phosphate thymidylyltransferase: Riean_0735, Riean_1448.
dTDP-glucose => dTDP-4-oxo-6-deoxy-D-glucose. dTDP-glucose <=> dTDP-4-oxo-6-deoxy-D-glucose + H2O (R06513, EC 4.2.1.46). Catalysed by dTDP-glucose 4,6-dehydratase: Riean_0736.
